Organism: Flexibacter flexilis DSM 6793. Proteins placed by automatic annotation (unreviewed entries).

Sub-pathway: 5-aminolevulinate from L-glutamyl-tRNA(Glu)
Step 1 of 2: glutamyl-tRNA reductase (EC 1.2.1.70). Genes: hemA (SAMN05421780_108150, A0A1I1LBF1)
  (S)-4-amino-5-oxopentanoate + tRNA(Glu) + NADP(+) = L-glutamyl-tRNA(Glu) + NADPH + H(+) [RHEA:12344]
Step 2 of 2: glutamate-1-semialdehyde 2,1-aminomutase (EC 5.4.3.8). Genes: hemL (SAMN05421780_102472, A0A1I1GDP3)
  (S)-4-amino-5-oxopentanoate = 5-aminolevulinate [RHEA:14265]

Sub-pathway: coproporphyrinogen-III from 5-aminolevulinate
Step 1 of 4: porphobilinogen synthase (EC 4.2.1.24). Genes: SAMN05421780_10438 (A0A1I1HND0)
  2 5-aminolevulinate = porphobilinogen + 2 H2O + H(+) [RHEA:24064]
Step 4 of 4: uroporphyrinogen decarboxylase (EC 4.1.1.37). Genes: hemE (SAMN05421780_104168, A0A1I1I123)
  uroporphyrinogen III + 4 H(+) = coproporphyrinogen III + 4 CO2 [RHEA:19865]

Sub-pathway: protoporphyrinogen-IX from coproporphyrinogen-III (AdoMet route)
Step 1 of 1: coproporphyrinogen dehydrogenase (EC 1.3.98.3). Genes: SAMN05421780_10865 (A0A1I1L4Z6)
  coproporphyrinogen III + 2 S-adenosyl-L-methionine = protoporphyrinogen IX + 2 5'-deoxyadenosine + 2 L-methionine + 2 CO2 [RHEA:15425]

Pathway: protoporphyrin-IX biosynthesis (porphyrin-containing compound metabolism) in Flexibacter flexilis DSM 6793.
